A KEGG organism pathway
Organism: Halomonas halophila (Prokaryotes > Bacteria > other Gammaproteobacteria > Halomonas)
Projected from a reference pathway through KEGG orthologs, so not all of it need apply to this organism.

Genes
- htpG (QWG60_12790): molecular chaperone HtpG [K04079]
- QWG60_12245: Hsp20/alpha crystallin family protein [K13993]

Name of this pathway: Protein processing in endoplasmic reticulum - Halomonas halophila
KEGG pathway hhao04141
Class: Genetic Information Processing > Folding, sorting and degradation
